Organism: Meridianimarinicoccus aquatilis. Proteins placed by automatic annotation (unreviewed entries).

Sub-pathway: succinyl-CoA from propanoyl-CoA
Step 1 of 3: propionyl-CoA carboxylase (EC 6.4.1.3). Genes: E2L05_10665 (A0A4R6AW04)
  propanoyl-CoA + hydrogencarbonate + ATP = (S)-methylmalonyl-CoA + ADP + phosphate + H(+) [RHEA:23720]

Pathway: propanoyl-CoA degradation (metabolic intermediate metabolism) in Meridianimarinicoccus aquatilis.
